UDP-N-acetyl-alpha-D-glucosamine biosynthesis in Glareola pratincola

Class: Nucleotide-sugar biosynthesis. Proteins placed by automatic annotation (unreviewed entries).

Sub-pathway: N-acetyl-alpha-D-glucosamine 1-phosphate from alpha-D-glucosamine 6-phosphate (route I)
Step 1 of 2: glucosamine-phosphate N-acetyltransferase (EC 2.3.1.4). Genes: Gnpnat1 (GLAPRA_R08443, A0A7L4ML70)
  D-glucosamine 6-phosphate + acetyl-CoA = N-acetyl-D-glucosamine 6-phosphate + CoA + H(+) [RHEA:10292]
Step 2 of 2: phosphoacetylglucosamine mutase (EC 5.4.2.3). Genes: Pgm3 (GLAPRA_R03387, A0A7L4M0Y9)
  N-acetyl-alpha-D-glucosamine 1-phosphate = N-acetyl-D-glucosamine 6-phosphate [RHEA:23804]

Sub-pathway: alpha-D-glucosamine 6-phosphate from D-fructose 6-phosphate
Step 1 of 1: glutamine--fructose-6-phosphate transaminase (isomerizing) (EC 2.6.1.16). Genes: Gfpt2 (GLAPRA_R05780, A0A7L4LPW8)
  D-fructose 6-phosphate + L-glutamine = D-glucosamine 6-phosphate + L-glutamate [RHEA:13237]
